Clusters of the STRING functional association network
Organism: Alteromonas mediterranea
Each line gives the genes, then the name.

AMJ82835.1, AMJ82836.1, AMJ82837.1, AV941_14860, aceF, aceE -> e3 binding domain, and Oxidoreductase activity, acting on the aldehyde or oxo group of donors, disulfide as acceptor
AMJ83729.1, prpB, AMJ83731.1, AMJ83732.1, AMJ83733.1 -> Propionate metabolic process, and Citrate synthase
argA, putA, gltX, AMJ82708.1, proB, proA, AMJ82855.1, AMJ82873.1, AMJ82987.1, AMJ83017.1, fadH, glsA, AMJ83553.1, proC, aceK, gltB, GltD, glnA, AMJ84228.1, proB-2 -> Glutamine family amino acid biosynthetic process, and Arginine biosynthesis
argA, gltX, AMJ82708.1, AMJ82855.1, AMJ82987.1, AMJ83017.1, glsA, AMJ83553.1, glnA, AMJ84228.1 -> Arginine biosynthesis
AMJ82708.1, AMJ82855.1, AMJ82987.1, AMJ83017.1, AMJ83553.1 -> Glutamate dehydrogenase [NAD(P)+] activity, and Aminotransferases, class-I, pyridoxal-phosphate-binding site
putA, proB, proA, proC, proB-2 -> Proline metabolic process
AMJ81294.1, AMJ81422.1, AMJ82274.1, prpE, ackA, AMJ82293.1, AMJ82314.1, AMJ83179.1, AMJ83428.1, glcB, AMJ83700.1, AMJ83887.1, AMJ83891.1, AMJ83892.1, AMJ83929.1, AMJ83930.1, AMJ83976.1, AMJ84015.1, acsA -> Mixed, incl. acetyl-CoA biosynthetic process, and Aldehyde dehydrogenase domain
prpE, ackA, AMJ82293.1, AMJ83179.1, AMJ83428.1, glcB, AMJ83891.1, AMJ83892.1, AMJ83929.1, AMJ83930.1, AMJ84015.1, acsA -> Mixed, incl. acetyl-CoA biosynthetic process, and Methylmalonate-semialdehyde dehydrogenase
ackA, AMJ82293.1, AMJ83428.1, glcB, AMJ83930.1, acsA -> acetyl-CoA biosynthetic process, and ICL/PEPM domain
prpE, AMJ83179.1, AMJ83891.1, AMJ83892.1, AMJ84015.1 -> Methylmalonate-semialdehyde dehydrogenase, and AMP binding
rpsJ, rpsS, rpsC, rpsQ, rpsI, rpsB, rpsO, rpsD, rpsK, rpsM, rpsE, rpsN, rpsG, rpsL -> Small ribosomal subunit, and Ribosome
AMJ81422.1, AMJ82314.1, AMJ83700.1, AMJ83887.1, AMJ83976.1 -> Alcohol dehydrogenase, zinc-type, conserved site, and Aldehyde dehydrogenase, glutamic acid active site
fbp, gpmA, AMJ81349.1, AMJ81511.1, AMJ81678.1, gapA, pgk, AMJ81681.1, eno, AMJ82339.1, AMJ84698.1, AMJ82563.1, AMJ82591.1, AMJ82592.1, AMJ82594.1, tpiA, AMJ84735.1, AMJ82954.1, AMJ82958.1, AMJ83099.1, AMJ83102.1, AMJ83106.1, AMJ83107.1, AMJ83108.1, glk, edd, pgl, AV941_12040, AV941_12095, pdxB, rpiA, tal, pgi, AMJ83736.1, AMJ83837.1, AMJ83936.1, AMJ84279.1, AMJ84280.1, AMJ84281.1, AV941_19495, AMJ84459.1, AMJ84460.1, AMJ84461.1, AMJ84462.1, AMJ84504.1, glk-2, AMJ84568.1 -> Mixed, incl. Pentose phosphate pathway, and Glycolysis / Gluconeogenesis
fbp, gpmA, AMJ81349.1, AMJ81678.1, gapA, pgk, AMJ81681.1, eno, AMJ82339.1, AMJ84698.1, AMJ82563.1, tpiA, AMJ84735.1, AMJ82954.1, AMJ82958.1, AMJ83099.1, AMJ83102.1, AMJ83106.1, AMJ83107.1, AMJ83108.1, glk, edd, pgl, AV941_12040, AV941_12095, pdxB, rpiA, tal, pgi, AMJ83736.1, AMJ83837.1, AMJ84459.1, AMJ84462.1, AMJ84504.1, glk-2, AMJ84568.1 -> Pentose phosphate pathway, and Glycolysis / Gluconeogenesis
fbp, gpmA, AMJ81349.1, AMJ81678.1, gapA, pgk, AMJ81681.1, eno, AMJ82339.1, AMJ84698.1, tpiA, AMJ84735.1, AMJ83099.1, AMJ83102.1, AMJ83106.1, AMJ83107.1, AMJ83108.1, glk, edd, pgl, AV941_12040, AV941_12095, pdxB, rpiA, tal, pgi, AMJ83837.1, AMJ84459.1, AMJ84462.1, glk-2, AMJ84568.1 -> Pentose phosphate pathway, and Glycolysis
fbp, gpmA, AMJ81349.1, AMJ81678.1, pgk, AMJ81681.1, eno, AMJ82339.1, AMJ84698.1, tpiA, AMJ84735.1, AMJ83099.1, AMJ83102.1, AMJ83106.1, AMJ83107.1, rpiA, tal, pgi, AMJ83837.1, AMJ84459.1, AMJ84462.1 -> Pentose phosphate pathway, and Glycolysis
rpsC, rpsB, rpsD, rpsM, rpsN, rpsL -> Small ribosomal subunit, and K Homology domain, type 2
fbp, gpmA, pgk, AMJ81681.1, eno, tpiA, AMJ84735.1, AMJ83099.1, AMJ83106.1, tal, pgi, AMJ84459.1, AMJ84462.1 -> Glycolytic process, and Transaldolase activity
AMJ84735.1, tal, pgi, AMJ84459.1, AMJ84462.1 -> Transaldolase activity, and Transketolase activity
gpmA, pgk, eno, tpiA, AMJ83099.1, AMJ83106.1 -> Glycolysis, and Glyceraldehyde 3-phosphate dehydrogenase, active site
AMJ81349.1, AMJ81678.1, AMJ83102.1, rpiA, AMJ83837.1 -> Pentose-phosphate shunt
AMJ83108.1, glk, edd, pgl, glk-2, AMJ84568.1 -> Entner-Doudoroff pathway, and 6-phosphogluconolactonase activity
AMJ82563.1, AMJ82954.1, AMJ82958.1, AMJ83736.1, AMJ84504.1 -> Phosphoglycolate phosphatase-like, domain 2, and Phosphoribulokinase/uridine kinase
AMJ81511.1, AMJ82594.1, AMJ84279.1, AMJ84280.1, AV941_19495, AMJ84460.1, AMJ84461.1 -> Mixed, incl. Fructose and mannose metabolism, and ROK family
hutG, hutI, AMJ81710.1, hutU, hutH, AMJ81712.1, AMJ81777.1, asnB, nadA, ppnK, AMJ82532.1, ansA, nadD, cobB, AMJ83340.1, nadE, AMJ83453.1, AMJ83462.1, AMJ83627.1, AMJ83633.1, sthA, AMJ84839.1, AMJ84362.1, AMJ84363.1, AMJ84364.1, AMJ84365.1, AMJ84477.1 -> Nicotinate and nicotinamide metabolism, and Histidine metabolism
hutG, hutI, AMJ81710.1, hutU, hutH, AMJ81712.1, asnB, nadA, AMJ82532.1, ansA, AMJ83340.1, AMJ83453.1, AMJ83462.1, AMJ83627.1, AMJ83633.1, AMJ84477.1 -> Mixed, incl. Histidine metabolism, and Asparagine metabolic process
asnB, nadA, AMJ82532.1, ansA, AMJ83340.1, AMJ83453.1, AMJ83462.1, AMJ83627.1, AMJ83633.1, AMJ84477.1 -> Asparagine metabolic process, and NAD biosynthetic process
asnB, ansA, AMJ83453.1, AMJ83462.1, AMJ84477.1 -> Asparagine metabolic process, and Amino-acid racemase activity
hutG, hutI, AMJ81710.1, hutU, hutH -> Histidine metabolism
AMJ81777.1, ppnK, nadD, cobB, nadE, sthA, AMJ84839.1, AMJ84362.1, AMJ84363.1, AMJ84364.1, AMJ84365.1 -> Nicotinate and nicotinamide metabolism
ppnK, cobB, nadE, AMJ84363.1, AMJ84364.1, AMJ84365.1 -> Nicotinate and nicotinamide metabolism
glpK, AMJ81165.1, glpD, AMJ81248.1, AMJ81314.1, AMJ81374.1, gpsA, AMJ81384.1, psd, AMJ81473.1, plsY, AMJ81582.1, AMJ81825.1, betI, alaS, AMJ84675.1, AMJ84685.1, AMJ82196.1, plsX, AMJ82709.1, cysZ, AMJ82820.1, AMJ82870.1, AMJ82896.1, AMJ83233.1, AMJ83235.1, AMJ83238.1, AMJ83296.1, AMJ83316.1, AMJ83381.1, AMJ84772.1, AMJ83405.1, AMJ83499.1, AMJ83500.1, AMJ83788.1, AMJ83844.1, AMJ83856.1, AMJ83941.1, AMJ83942.1, AMJ83951.1, AMJ84036.1, AMJ84112.1, AMJ84446.1, AMJ84447.1, plsB, AMJ84556.1 -> Mixed, incl. Glycerophospholipid metabolism, and Choline metabolic process
glpK, AMJ81165.1, glpD, AMJ81248.1, AMJ81374.1, gpsA, AMJ81384.1, psd, AMJ81473.1, plsY, AMJ81582.1, AMJ81825.1, betI, alaS, AMJ84675.1, plsX, AMJ82709.1, AMJ82870.1, AMJ82896.1, AMJ83233.1, AMJ83235.1, AMJ83238.1, AMJ83296.1, AMJ83316.1, AMJ83381.1, AMJ84772.1, AMJ83499.1, AMJ83500.1, AMJ83788.1, AMJ83844.1, AMJ83856.1, AMJ83941.1, AMJ83942.1, AMJ84112.1, AMJ84446.1, plsB, AMJ84556.1 -> Glycerophospholipid metabolism, and Choline metabolic process
glpK, AMJ81165.1, glpD, AMJ81248.1, AMJ81374.1, gpsA, AMJ81384.1, psd, plsY, AMJ81825.1, AMJ84675.1, plsX, AMJ82709.1, AMJ82870.1, AMJ82896.1, AMJ83235.1, AMJ83238.1, AMJ83296.1, AMJ83316.1, AMJ83381.1, AMJ83788.1, AMJ83844.1, AMJ83856.1, AMJ83941.1, AMJ83942.1, AMJ84112.1, plsB -> Glycerophospholipid metabolism, and Glycerol metabolic process
AMJ81248.1, gpsA, psd, plsY, AMJ81825.1, plsX, AMJ82709.1, AMJ82870.1, AMJ82896.1, AMJ83235.1, AMJ83238.1, AMJ83296.1, AMJ83316.1, AMJ83381.1, AMJ83788.1, AMJ83844.1, AMJ83941.1, AMJ83942.1, AMJ84112.1, plsB -> Glycerophospholipid metabolism, and Glycerolipid metabolism
AMJ81248.1, gpsA, plsY, plsX, AMJ82709.1, AMJ82870.1, AMJ83235.1, AMJ83238.1, AMJ83788.1, AMJ83844.1, AMJ84112.1, plsB -> Glycerolipid metabolism
AMJ81248.1, AMJ82870.1, AMJ83235.1, AMJ83238.1, AMJ83844.1 -> Diacylglycerol kinase activity, and Acylglycerol O-acyltransferase activity
gpsA, plsY, plsX, AMJ83788.1, plsB -> Phospholipid biosynthesis
rpsJ, rpsI, rpsK, rpsE, rpsG -> Small ribosomal subunit, and Ribosomal protein S5 domain 2-type fold, subgroup
psd, AMJ83296.1, AMJ83381.1, AMJ83941.1, AMJ83942.1 -> Ether lipid metabolism, and CDP-alcohol phosphatidyltransferase
